RNA processing > pre-mRNA splicing > U2-type-intron-specific major spliceosome > U2 small nuclear ribonucleoprotein particle (snRNP) > snRNP-associated protein (SR140)
Brassica oleracea, MapMan bin assignment (PLAZA 5.0)

Identifier: 16.2.1.2.10
Parent bin: RNA processing > pre-mRNA splicing > U2-type-intron-specific major spliceosome > U2 small nuclear ribonucleoprotein particle (snRNP)

Genes assigned to this bin (1):
- BolC9t53617H
